Efferocytosis - Komagataeibacter medellinensis
KEGG pathway gxy04148
Organism: Komagataeibacter medellinensis (Prokaryotes > Bacteria > Alphaproteobacteria > Komagataeibacter)
The steps and any description are KEGG's general ones. This genome's genes are matched to them by orthology.
Class: Cellular Processes > Transport and catabolism

## Genes
- GLX_19300: ornithine decarboxylase [K01581; EC 4.1.1.17]
- GLX_16230: ubiquinol-cytochrome c reductase iron-sulfur subunit [K00411; EC 7.1.1.8]
